# Streptococcus pyogenes NCTC8302

Carbohydrate-active enzymes of this genome, by CAZy family (locus or protein name [GenBank protein]).
Taxonomy ID: 1314
Lineage: cellular organisms; Bacteria; Bacillati; Bacillota; Bacilli; Lactobacillales; Streptococcaceae; Streptococcus
Glycoside Hydrolases (GH) in 24 proteins; GlycosylTransferases (GT) in 15 proteins; Polysaccharide Lyases (PL) in 5 proteins; Carbohydrate Esterases (CE) in 2 proteins; Carbohydrate-Binding Modules (CBM) in 3 proteins

GH1 (4): NCTC8302_01082 (LacG) [VEF03254.1]; NCTC8302_00695 (GmuD) [VEF02517.1]; NCTC8302_00282 (Bgla_1) [VEF01698.1]; NCTC8302_01786 (Bgla_2) [VEF04097.1]
GH2 (1): NCTC8302_00687 (LacZ) [VEF02501.1]
GH13 (2): NCTC8302_01124 (DexB) [VEF03334.1]; NCTC8302_01215 (DexS) [VEF03511.1]
GH18 (1): NCTC8302_00938 (EndoS) [VEF02978.1]
GH23 (1): NCTC8302_00433 [VEF01995.1]
GH25 (1): NCTC8302_01806 (Amid_2) [VEF04116.1]
GH32 (1): NCTC8302_00940 (ScrB) [VEF02982.1]
GH38 (1): NCTC8302_00699 (MngB) [VEF02525.1]
GH73 (5): NCTC8302_00130 (Mur1.2) [VEF01249.1]; NCTC8302_00906 (Amid_1) [VEF02915.1]; NCTC8302_00950 (Lytg_2) [VEF03002.1]; NCTC8302_00129 [VEF01246.1]; NCTC8302_00706 (Lytg_1) [VEF02539.1]
GH77 (1): NCTC8302_00305 (MalQ) [VEF01745.1]
GH84 (1): NCTC8302_00696 (HyL) [VEF02519.1]
GH88 (1): NCTC8302_01827 (UgL) [VEF04136.1]
GH125 (1): NCTC8302_00698 [VEF02523.1]
GH170 (1): NCTC8302_00283 [VEF01700.1]
GHnc (1): NCTC8302_01587 (IsaA) [VEF03899.1]
GT2 (5): NCTC8302_00070 (HyaD) [VEF01072.1]; NCTC8302_00073 [VEF01081.1]; NCTC8302_01578 (HasA) [VEF03890.1]; NCTC8302_01733 (YfdH) [VEF04045.1]; NCTC8302_00067 (RgpbC) [VEF01063.1]
GT4 (3): NCTC8302_01739 (YwaG) [VEF04051.1]; NCTC8302_00066 (RgpaC) [VEF01060.1]; NCTC8302_01738 [VEF04050.1]
GT28 (1): NCTC8302_00639 (MurG) [VEF02406.1]
GT35 (1): NCTC8302_00306 (GlgP) [VEF01747.1]
GT51 (3): NCTC8302_00810 (Pbp1A) [VEF02724.1]; NCTC8302_01428 (PbpD) [VEF03795.1]; NCTC8302_01185 (PonA) [VEF03452.1]
GT81 (1): NCTC8302_01767 [VEF04078.1]
GT119 (1): NCTC8302_01812 (FtsW) [VEF04122.1]
PL8 (1): NCTC8302_00229 (HylA) [VEF01547.1]
PL12 (1): NCTC8302_01823 [VEF04132.1]
PL16 (3): NCTC8302_00564 [VEF02257.1]; NCTC8302_00957 [VEF03016.1]; NCTC8302_00713 [VEF02553.1]
CE4 (1): NCTC8302_00499 (DeadD) [VEF02127.1]
CE9 (1): NCTC8302_00845 (NagA) [VEF02796.1]
CBM41+CBM41+CBM48+GH13 (1): NCTC8302_01123 (PulA) [VEF03332.1]
CBM50 (1): NCTC8302_01699 [VEF04011.1]